A KEGG organism pathway
Organism: Setaria viridis (green foxtail) (Eukaryotes > Plants > Monocots > Grass family)
The steps and any description are KEGG's general ones. This genome's genes are matched to them by orthology.

Reaction sequence 1
1) L-Glutamate => N-Acetyl-L-glutamate. Acetyl-CoA + L-Glutamate <=> CoA + N-Acetyl-L-glutamate (R00259, EC 2.3.1.1). Catalysed by glutamate N-acetyltransferase / amino-acid N-acetyltransferase: 117840639; amino-acid N-acetyltransferase: 117842490, 117839048.
2) N-Acetyl-L-glutamate => N-Acetyl-L-glutamate 5-phosphate. ATP + N-Acetyl-L-glutamate <=> ADP + N-Acetyl-L-glutamate 5-phosphate (R02649, EC 2.7.2.8). Catalysed by acetylglutamate kinase: 117862460, 117865379.
3) N-Acetyl-L-glutamate 5-phosphate => N-Acetyl-L-glutamate 5-semialdehyde. N-Acetyl-L-glutamate 5-semialdehyde + Orthophosphate + NADP+ <=> N-Acetyl-L-glutamate 5-phosphate + NADPH + H+ (R03443, EC 1.2.1.38). Catalysed by N-acetyl-gamma-glutamyl-phosphate reductase: 117839750.
4) N-Acetyl-L-glutamate 5-semialdehyde => N-Acetylornithine. N-Acetylornithine + 2-Oxoglutarate <=> N-Acetyl-L-glutamate 5-semialdehyde + L-Glutamate (R02283, EC 2.6.1.11). Catalysed by acetylornithine aminotransferase: 117850888.
5) N-Acetylornithine => L-Ornithine. N-Acetylornithine + H2O <=> Acetate + L-Ornithine (R00669, EC 3.5.1.14, 3.5.1.16). Catalysed by acetylornithine deacetylase: 117833672; aminoacylase: 117860640, 117852436. Alternatively: N-Acetylornithine + L-Glutamate <=> L-Ornithine + N-Acetyl-L-glutamate (R02282, EC 2.3.1.35). Catalysed by glutamate N-acetyltransferase / amino-acid N-acetyltransferase: 117840639.

Reaction sequence 2
1) Carbamoyl phosphate + L-Ornithine => L-Citrulline. Carbamoyl phosphate + L-Ornithine <=> Orthophosphate + L-Citrulline (R01398, EC 2.1.3.3). Catalysed by ornithine carbamoyltransferase: 117834744.
2) L-Citrulline + L-Aspartate => N-(L-Arginino)succinate. ATP + L-Citrulline + L-Aspartate <=> AMP + Diphosphate + N-(L-Arginino)succinate (R01954, EC 6.3.4.5). Catalysed by argininosuccinate synthase: 117849928.
3) N-(L-Arginino)succinate => L-Arginine + Fumarate. N-(L-Arginino)succinate <=> Fumarate + L-Arginine (R01086, EC 4.3.2.1). Catalysed by argininosuccinate lyase: 117840023, 117849499, 117850526.

Reaction sequence 3 (genes listed for only part of it)
1) Ammonia => L-Glutamine. ATP + L-Glutamate + Ammonia <=> ADP + Orthophosphate + L-Glutamine (R00253, EC 6.3.1.2). Catalysed by glutamine synthetase: 117840799, 117837154, 117838069, 117850814.
2) L-Glutamine => Carbamoyl phosphate. 2 ATP + L-Glutamine + HCO3- + H2O <=> 2 ADP + Orthophosphate + L-Glutamate + Carbamoyl phosphate (R00575, EC 6.3.5.5). Catalysed by carbamoyl-phosphate synthase large subunit: 117859016; carbamoyl-phosphate synthase small subunit: 117835130.
3) Carbamoyl phosphate => L-Citrulline. Reaction R01398 (117834744), as in step 1 of reaction sequence 2.
4) L-Citrulline => N-(L-Arginino)succinate. Reaction R01954 (117849928), as in step 2 of reaction sequence 2.
5) N-(L-Arginino)succinate => L-Arginine. Reaction R01086 (117840023, 117849499, 117850526), as in step 3 of reaction sequence 2.
6) L-Arginine => CO2 + Ammonia. Reaction R13308. No gene is listed for this step.

Further reactions
- N-Acetyl-L-citrulline => L-Citrulline. N-Acetyl-L-citrulline + H2O <=> Acetate + L-Citrulline (R09107, EC 3.5.1.16). Catalysed by acetylornithine deacetylase: 117833672.
- L-Arginine => L-Ornithine + Urea. L-Arginine + H2O <=> L-Ornithine + Urea (R00551, EC 3.5.3.1). Catalysed by arginase: 117865314.
- L-Glutamate <=> Ammonia. L-Glutamate + NAD+ + H2O <=> 2-Oxoglutarate + Ammonia + NADH + H+ (R00243, EC 1.4.1.3). Catalysed by glutamate dehydrogenase (NAD(P)+): 117838564, 117864129.
- L-Glutamate <=> Ammonia. L-Glutamate + NADP+ + H2O <=> 2-Oxoglutarate + Ammonia + NADPH + H+ (R00248, EC 1.4.1.3, 1.4.1.4). Catalysed by glutamate dehydrogenase (NAD(P)+): 117838564, 117864129; glutamate dehydrogenase (NADP+): 117857155.
- L-Arginine <=> L-Citrulline. 2 L-Arginine + 4 Oxygen + 3 NADPH + 3 H+ <=> 2 Nitric oxide + 2 L-Citrulline + 3 NADP+ + 4 H2O (R00557, EC 1.14.13.39). Catalysed by nitric oxide-associated protein 1, plant: 117849152.
- L-Glutamine => Ammonia. L-Glutamine + H2O <=> L-Glutamate + Ammonia (R00256, EC 6.3.5.5). Catalysed by carbamoyl-phosphate synthase large subunit: 117859016; carbamoyl-phosphate synthase small subunit: 117835130.
- Urea => Ammonia + HCO3-. Urea + 2 H2O <=> HCO3- + 2 Ammonia (R13420, EC 3.5.1.5). Catalysed by urease: 117852328.
- 2-Oxoglutarate => L-Glutamate. L-Alanine + 2-Oxoglutarate <=> Pyruvate + L-Glutamate (R00258, EC 2.6.1.2). Catalysed by alanine transaminase: 117845975, 117839736, 117835945; glutamate--glyoxylate aminotransferase: 117845035.
- 2-Oxoglutarate => L-Glutamate. L-Aspartate + 2-Oxoglutarate <=> Oxaloacetate + L-Glutamate (R00355, EC 2.6.1.1). Catalysed by aspartate aminotransferase, chloroplastic: 117841403; aspartate aminotransferase, cytoplasmic: 117856971; aspartate aminotransferase, mitochondrial: 117852372, 117853026.

Compounds on the reference map, across all species
CO2; Ammonia; L-Glutamate; 2-Oxoglutarate; L-Aspartate; L-Arginine; L-Glutamine; L-Ornithine; Urea; Fumarate; Carbamoyl phosphate; L-Citrulline; N-Acetylornithine; N-Acetyl-L-glutamate; Urea-1-carboxylate; N-Acetyl-L-glutamate 5-semialdehyde; N-(L-Arginino)succinate; N-Acetyl-L-glutamate 5-phosphate; N-Acetyl-L-citrulline; LysW-L-glutamate; LysW-L-glutamyl 5-phosphate; LysW-L-glutamate 5-semialdehyde; LysW-L-ornithine

This pathway is Arginine biosynthesis - Setaria viridis (green foxtail).
KEGG pathway svs00220
Class: Metabolism > Amino acid metabolism

Modules complete in this genome
- Ornithine biosynthesis, glutamate => ornithine (M00028)
- Arginine biosynthesis, ornithine => arginine (M00844)

Related pathways
- Citrate cycle (TCA cycle); Pyrimidine metabolism; Alanine, aspartate and glutamate metabolism; Arginine and proline metabolism; D-Amino acid metabolism; Nitrogen metabolism
